Pectin degradation in Lathyrus oleraceus

Class: Glycan metabolism. Proteins placed by automatic annotation (unreviewed entries).

Sub-pathway: 2-dehydro-3-deoxy-D-gluconate from pectin
Step 1 of 5: pectinesterase (EC 3.1.1.11). Genes: rcpme1 (O65197), Pspme2 (Q84UI7), Pspme1 (Q84UI8), PMEP (S5YAB5)
  [(1->4)-alpha-D-galacturonosyl methyl ester](n) + n H2O = [(1->4)-alpha-D-galacturonosyl](n) + n methanol + n H(+) [RHEA:22380]

Not placed at a step:
Other members. Genes: pmeB (O24299)
